Glycine biosynthesis in Clostridium lentum

Class: Amino-acid biosynthesis. Proteins placed by automatic annotation (unreviewed entries).

Sub-pathway: glycine from L-serine
Step 1 of 1: glycine hydroxymethyltransferase (EC 2.1.2.1). Genes: glyA (H8R92_03735, A0A8I0DNK8)
  (6R)-5,10-methylene-5,6,7,8-tetrahydrofolate + glycine + H2O = (6S)-5,6,7,8-tetrahydrofolate + L-serine [RHEA:15481]
